Clusters of the STRING functional association network
Organism: Psychrobacter piechaudii

Thioredoxin, and ArsC family: SJM66326.1 (DSBA-like thioredoxin domain protein); SJM68526.1 (Putative reductase); arsC_1 (Arsenate reductase); yqjG (Glutathionyl-hydroquinone reductase YqjG); SJM69310.1 (DSBA-like thioredoxin domain protein)
Mixed, incl. Thioredoxin, and STAS domain: cynT (Carbonic anhydrase); trxC (Thioredoxin-2); SJM67835.1 (Hypothetical protein); SJM67839.1 (Putative sulfate transporter/MT1781); dapH (2,3,4,5-tetrahydropyridine-2,6-dicarboxylate N-acetyltransferase)
Sodium: nqrA (Na(+)-translocating NADH-quinone reductase subunit A); nqrB (Na(+)-translocating NADH-quinone reductase subunit B); nqrC (Na(+)-translocating NADH-quinone reductase subunit C); nqrD (Na(+)-translocating NADH-quinone reductase subunit D); nqrE (Na(+)-translocating NADH-quinone reductase subunit E); nqrF (Na(+)-translocating NADH-quinone reductase subunit F)
Mixed, incl. Pseudouridine synthase, RluA-like, conserved site, and 50S ribosomal protein L30e-like: truD (tRNA pseudouridine synthase D); rbgA (Ribosome biogenesis GTPase A); SJM65766.1 (Putative rhodanese-related sulfurtransferase); rlmB_1 (23S rRNA (guanosine-2'-O-)-methyltransferase RlmB); rluC (Ribosomal large subunit pseudouridine synthase C); rsfS (Ribosomal silencing factor RsfS); obg (GTPase Obg); rlmB_2 (23S rRNA (guanosine-2'-O-)-methyltransferase RlmB); engB (Putative GTP-binding protein EngB); rluD (Ribosomal large subunit pseudouridine synthase D); rluA (Ribosomal large subunit pseudouridine synthase A)
Mixed, incl. Secondary active transmembrane transporter activity, and Bacterial transcriptional regulator: ybaK (Cys-tRNA(Pro)/Cys-tRNA(Cys) deacylase YbaK); alsT_1 (Amino-acid carrier protein AlsT); mscS_1 (Small-conductance mechanosensitive channel); SJM65813.1 (Putative transporter YfdV); nfdA_1 (N-substituted formamide deformylase precursor); iclR_1 (Acetate operon repressor); SJM67130.1 (Membrane transport protein); SJM67134.1 (Hypothetical protein); SJM67137.1 (Hypothetical protein); mscS_3 (Small-conductance mechanosensitive channel); arsA (Arsenical pump-driving ATPase); SJM67534.1 (Hypothetical protein); yjiY (Inner membrane protein YjiY); SJM67541.1 (Hypothetical protein); SJM67549.1 (Hypothetical protein); abgT (P-aminobenzoyl-glutamate transport protein); siaT_1 (Sialic acid TRAP transporter permease protein SiaT); SJM69072.1 (Tripartite ATP-independent periplasmic transporters, DctQ component); siaP (Sialic acid-binding periplasmic protein SiaP precursor); yrbG (Inner membrane protein YrbG); SJM69761.1 (Sodium:neurotransmitter symporter family protein); emrE (Multidrug transporter EmrE); kdgR (Transcriptional regulator KdgR); frc (Formyl-coenzyme A transferase); iclR_2 (Acetate operon repressor); SJM70129.1 (Hypothetical protein); yhdG (Putative amino acid permease YhdG); gltP (Proton glutamate symport protein); alsT_2 (Amino-acid carrier protein AlsT); SJM71630.1 (Hypothetical protein); SJM71631.1 (Hypothetical protein); nhaP2_2 (K(+)/H(+) antiporter NhaP2); SJM72200.1 (Hypothetical protein); dinF (DNA-damage-inducible protein F); yflS (Putative malate transporter YflS); SJM72275.1 (Thioesterase superfamily protein); SJM72277.1 (Hypothetical protein); iclR_3 (Acetate operon repressor); yijE_1 (Putative inner membrane transporter yiJE); nfdA_2 (N-substituted formamide deformylase precursor); tlyC (Hemolysin C); SJM72768.1 (Hypothetical protein); siaT_2 (Sialic acid TRAP transporter permease protein SiaT); SJM72784.1 (Hypothetical protein); SJM72785.1 (Alkanesulfonate transporter substrate-binding subunit); yijE_2 (Putative inner membrane transporter yiJE); mscS_4 (Small-conductance mechanosensitive channel); pcaR (Pca regulon regulatory protein)
Mixed, incl. Bacterial transcriptional regulator, and Carboxylic acid transport: ybaK (Cys-tRNA(Pro)/Cys-tRNA(Cys) deacylase YbaK); alsT_1 (Amino-acid carrier protein AlsT); SJM65813.1 (Putative transporter YfdV); iclR_1 (Acetate operon repressor); SJM67130.1 (Membrane transport protein); SJM67134.1 (Hypothetical protein); SJM67137.1 (Hypothetical protein); arsA (Arsenical pump-driving ATPase); SJM67534.1 (Hypothetical protein); yjiY (Inner membrane protein YjiY); SJM67541.1 (Hypothetical protein); SJM67549.1 (Hypothetical protein); siaT_1 (Sialic acid TRAP transporter permease protein SiaT); SJM69072.1 (Tripartite ATP-independent periplasmic transporters, DctQ component); siaP (Sialic acid-binding periplasmic protein SiaP precursor); SJM69761.1 (Sodium:neurotransmitter symporter family protein); emrE (Multidrug transporter EmrE); kdgR (Transcriptional regulator KdgR); frc (Formyl-coenzyme A transferase); iclR_2 (Acetate operon repressor); SJM70129.1 (Hypothetical protein); yhdG (Putative amino acid permease YhdG); gltP (Proton glutamate symport protein); alsT_2 (Amino-acid carrier protein AlsT); SJM72200.1 (Hypothetical protein); dinF (DNA-damage-inducible protein F); yflS (Putative malate transporter YflS); iclR_3 (Acetate operon repressor); yijE_1 (Putative inner membrane transporter yiJE); siaT_2 (Sialic acid TRAP transporter permease protein SiaT); SJM72784.1 (Hypothetical protein); SJM72785.1 (Alkanesulfonate transporter substrate-binding subunit); yijE_2 (Putative inner membrane transporter yiJE); pcaR (Pca regulon regulatory protein)
Mixed, incl. Bacterial transcriptional regulator, and Membrane transport protein: ybaK (Cys-tRNA(Pro)/Cys-tRNA(Cys) deacylase YbaK); SJM65813.1 (Putative transporter YfdV); iclR_1 (Acetate operon repressor); SJM67130.1 (Membrane transport protein); SJM67134.1 (Hypothetical protein); SJM67137.1 (Hypothetical protein); arsA (Arsenical pump-driving ATPase); SJM67534.1 (Hypothetical protein); yjiY (Inner membrane protein YjiY); SJM67541.1 (Hypothetical protein); SJM67549.1 (Hypothetical protein); siaT_1 (Sialic acid TRAP transporter permease protein SiaT); SJM69072.1 (Tripartite ATP-independent periplasmic transporters, DctQ component); siaP (Sialic acid-binding periplasmic protein SiaP precursor); kdgR (Transcriptional regulator KdgR); frc (Formyl-coenzyme A transferase); iclR_2 (Acetate operon repressor); SJM70129.1 (Hypothetical protein); yhdG (Putative amino acid permease YhdG); iclR_3 (Acetate operon repressor); yijE_1 (Putative inner membrane transporter yiJE); siaT_2 (Sialic acid TRAP transporter permease protein SiaT); SJM72784.1 (Hypothetical protein); SJM72785.1 (Alkanesulfonate transporter substrate-binding subunit); yijE_2 (Putative inner membrane transporter yiJE); pcaR (Pca regulon regulatory protein)
Mixed, incl. Bacterial transcriptional regulator, and TRAP C4-dicarboxylate transport system permease DctM subunit: iclR_1 (Acetate operon repressor); arsA (Arsenical pump-driving ATPase); SJM67534.1 (Hypothetical protein); yjiY (Inner membrane protein YjiY); SJM67541.1 (Hypothetical protein); SJM67549.1 (Hypothetical protein); siaT_1 (Sialic acid TRAP transporter permease protein SiaT); SJM69072.1 (Tripartite ATP-independent periplasmic transporters, DctQ component); siaP (Sialic acid-binding periplasmic protein SiaP precursor); kdgR (Transcriptional regulator KdgR); frc (Formyl-coenzyme A transferase); iclR_2 (Acetate operon repressor); SJM70129.1 (Hypothetical protein); yhdG (Putative amino acid permease YhdG); iclR_3 (Acetate operon repressor); yijE_1 (Putative inner membrane transporter yiJE); siaT_2 (Sialic acid TRAP transporter permease protein SiaT); SJM72784.1 (Hypothetical protein); SJM72785.1 (Alkanesulfonate transporter substrate-binding subunit); yijE_2 (Putative inner membrane transporter yiJE); pcaR (Pca regulon regulatory protein)
Mixed, incl. Bacterial transcriptional regulator, and TRAP C4-dicarboxylate transport system permease DctM subunit: iclR_1 (Acetate operon repressor); siaT_1 (Sialic acid TRAP transporter permease protein SiaT); SJM69072.1 (Tripartite ATP-independent periplasmic transporters, DctQ component); siaP (Sialic acid-binding periplasmic protein SiaP precursor); kdgR (Transcriptional regulator KdgR); frc (Formyl-coenzyme A transferase); iclR_2 (Acetate operon repressor); iclR_3 (Acetate operon repressor); yijE_1 (Putative inner membrane transporter yiJE); siaT_2 (Sialic acid TRAP transporter permease protein SiaT); SJM72784.1 (Hypothetical protein); SJM72785.1 (Alkanesulfonate transporter substrate-binding subunit); yijE_2 (Putative inner membrane transporter yiJE); pcaR (Pca regulon regulatory protein)
Mixed, incl. TRAP C4-dicarboxylate transport system permease DctM subunit, and Bacterial chemotaxis: siaT_1 (Sialic acid TRAP transporter permease protein SiaT); SJM69072.1 (Tripartite ATP-independent periplasmic transporters, DctQ component); siaP (Sialic acid-binding periplasmic protein SiaP precursor); siaT_2 (Sialic acid TRAP transporter permease protein SiaT); SJM72784.1 (Hypothetical protein); SJM72785.1 (Alkanesulfonate transporter substrate-binding subunit)
Bacterial transcriptional regulator: iclR_1 (Acetate operon repressor); kdgR (Transcriptional regulator KdgR); frc (Formyl-coenzyme A transferase); iclR_2 (Acetate operon repressor); iclR_3 (Acetate operon repressor); pcaR (Pca regulon regulatory protein)
Mixed, incl. rRNA 2-O-methylation, and Circularly permuted (CP)-type guanine nucleotide-binding (G) domain: truD (tRNA pseudouridine synthase D); rbgA (Ribosome biogenesis GTPase A); rlmB_1 (23S rRNA (guanosine-2'-O-)-methyltransferase RlmB); rsfS (Ribosomal silencing factor RsfS); engB (Putative GTP-binding protein EngB)
Mixed, incl. Arsenite transport, and Monocarboxylic acid transmembrane transporter activity: arsA (Arsenical pump-driving ATPase); SJM67534.1 (Hypothetical protein); yjiY (Inner membrane protein YjiY); SJM70129.1 (Hypothetical protein); yhdG (Putative amino acid permease YhdG)
Membrane transport protein, and Aminoacyl-tRNA editing domain: ybaK (Cys-tRNA(Pro)/Cys-tRNA(Cys) deacylase YbaK); SJM65813.1 (Putative transporter YfdV); SJM67130.1 (Membrane transport protein); SJM67134.1 (Hypothetical protein); SJM67137.1 (Hypothetical protein)
Mixed, incl. Alanine transport, and MatE: alsT_1 (Amino-acid carrier protein AlsT); SJM69761.1 (Sodium:neurotransmitter symporter family protein); gltP (Proton glutamate symport protein); alsT_2 (Amino-acid carrier protein AlsT); SJM72200.1 (Hypothetical protein); dinF (DNA-damage-inducible protein F); yflS (Putative malate transporter YflS)
Mixed, incl. Mechanosensitive ion channel MscS, C-terminal, and Amidohydrolase 3: mscS_1 (Small-conductance mechanosensitive channel); nfdA_1 (N-substituted formamide deformylase precursor); mscS_3 (Small-conductance mechanosensitive channel); abgT (P-aminobenzoyl-glutamate transport protein); yrbG (Inner membrane protein YrbG); SJM71630.1 (Hypothetical protein); SJM71631.1 (Hypothetical protein); nhaP2_2 (K(+)/H(+) antiporter NhaP2); SJM72275.1 (Thioesterase superfamily protein); SJM72277.1 (Hypothetical protein); nfdA_2 (N-substituted formamide deformylase precursor); tlyC (Hemolysin C); SJM72768.1 (Hypothetical protein); mscS_4 (Small-conductance mechanosensitive channel)
Mechanosensitive ion channel MscS, C-terminal, and Regulator of K+ conductance, N-terminal: mscS_1 (Small-conductance mechanosensitive channel); mscS_3 (Small-conductance mechanosensitive channel); yrbG (Inner membrane protein YrbG); SJM71630.1 (Hypothetical protein); nhaP2_2 (K(+)/H(+) antiporter NhaP2); mscS_4 (Small-conductance mechanosensitive channel)
Amidohydrolase 3, and Dipeptide transmembrane transport: nfdA_1 (N-substituted formamide deformylase precursor); abgT (P-aminobenzoyl-glutamate transport protein); SJM72275.1 (Thioesterase superfamily protein); SJM72277.1 (Hypothetical protein); nfdA_2 (N-substituted formamide deformylase precursor)
Nickel cation binding, and Transposase IS200-like: SJM64480.1 (Transposase IS200 like protein); ureD (Urease accessory protein UreD); ureA (Urease subunit gamma); ureB (Urease subunit beta); ureC (Urease subunit alpha); ureE (Urease accessory protein UreE); ureF (Urease accessory protein UreF); ureG (Urease accessory protein UreG); SJM64722.1 (HupE / UreJ protein); SJM64985.1 (Hypothetical protein); SJM64988.1 (Transposase IS200 like protein); SJM72602.1 (Hypothetical protein); SJM72606.1 (ATPase family associated with various cellular activities (AAA))
Nickel cation binding: ureD (Urease accessory protein UreD); ureA (Urease subunit gamma); ureB (Urease subunit beta); ureC (Urease subunit alpha); ureE (Urease accessory protein UreE); ureF (Urease accessory protein UreF); ureG (Urease accessory protein UreG)
Mixed, incl. Transposase, IS4-like, and YceI-like domain: ribN (Riboflavin transporter); SJM65494.1 (M61 glycyl aminopeptidase); SJM66608.1 (Transposase DDE domain protein); SJM67805.1 (Hypothetical protein); SJM67811.1 (Hypothetical protein); SJM70072.1 (Hypothetical protein); czcD_3 (Cadmium, cobalt and zinc/H(+)-K(+) antiporter); SJM70805.1 (Hypothetical protein); SJM70807.1 (MAPEG family protein); SJM71889.1 (Transposase DDE domain protein); SJM72676.1 (Hypothetical protein); SJM72678.1 (Hypothetical protein); Int-Tn (Transposase from transposon Tn916); SJM72681.1 (Hypothetical protein); SJM72683.1 (Hypothetical protein); SJM72842.1 (Hypothetical protein)
Mixed, incl. Transposase, IS4-like, and YceI-like domain: ribN (Riboflavin transporter); SJM65494.1 (M61 glycyl aminopeptidase); SJM66608.1 (Transposase DDE domain protein); SJM67805.1 (Hypothetical protein); SJM67811.1 (Hypothetical protein); SJM70072.1 (Hypothetical protein); czcD_3 (Cadmium, cobalt and zinc/H(+)-K(+) antiporter); SJM70805.1 (Hypothetical protein); SJM70807.1 (MAPEG family protein); SJM71889.1 (Transposase DDE domain protein); SJM72842.1 (Hypothetical protein)
YceI-like domain, and Transposase, IS4-like: SJM67805.1 (Hypothetical protein); SJM67811.1 (Hypothetical protein); SJM70072.1 (Hypothetical protein); czcD_3 (Cadmium, cobalt and zinc/H(+)-K(+) antiporter); SJM71889.1 (Transposase DDE domain protein); SJM72842.1 (Hypothetical protein)
Mixed, incl. Peptidase M4/M1, CTD superfamily, and OsmC/Ohr family: ribN (Riboflavin transporter); SJM65494.1 (M61 glycyl aminopeptidase); SJM66608.1 (Transposase DDE domain protein); SJM70805.1 (Hypothetical protein); SJM70807.1 (MAPEG family protein)
Mixed, incl. Integrase, SAM-like, N-terminal, and Helix-turn-helix XRE-family like proteins: SJM72676.1 (Hypothetical protein); SJM72678.1 (Hypothetical protein); Int-Tn (Transposase from transposon Tn916); SJM72681.1 (Hypothetical protein); SJM72683.1 (Hypothetical protein)
Mostly uncharacterized, incl. RmlC-like cupin domain superfamily, and Multiple antibiotic resistance (MarC)-related: SJM64780.1 (Hypothetical protein); SJM65514.1 (Hypothetical protein); SJM65523.1 (Hypothetical protein); ppnP (Hypothetical protein); speF (Ornithine decarboxylase, inducible); SJM67872.1 (Hypothetical protein); SJM67877.1 (SPFH domain / Band 7 family protein); SJM67883.1 (Hypothetical protein); speH (S-adenosylmethionine decarboxylase proenzyme precursor); speE (Spermidine synthase); SJM67907.1 (Hypothetical protein); yedI (Inner membrane protein YedI); SJM68744.1 (Von Willebrand factor); SJM68747.1 (Hypothetical protein); SJM69341.1 (ChrR Cupin-like domain protein); SJM71305.1 (Hypothetical protein); mdtK (Multidrug resistance protein MdtK); SJM72723.1 (Putative antibiotic transporter); bigR (Biofilm growth-associated repressor); SJM72725.1 (Hypothetical protein); SJM72726.1 (Hypothetical protein); rtcB (RNA-splicing ligase RtcB); SJM72728.1 (Hypothetical protein); SJM72729.1 (Hypothetical protein); ppnP-2 (Hypothetical protein); SJM72921.1 (Hypothetical protein); SJM73083.1 (Putative neutral zinc metallopeptidase); SJM73101.1 (Hypothetical protein); repE_2 (Replication initiation protein); inhA (Isonitrile hydratase)
Mixed, incl. Uridine phosphorylase activity, and Spermidine biosynthesis: SJM65514.1 (Hypothetical protein); SJM65523.1 (Hypothetical protein); ppnP (Hypothetical protein); speF (Ornithine decarboxylase, inducible); SJM67872.1 (Hypothetical protein); SJM67877.1 (SPFH domain / Band 7 family protein); SJM67883.1 (Hypothetical protein); speH (S-adenosylmethionine decarboxylase proenzyme precursor); speE (Spermidine synthase); SJM67907.1 (Hypothetical protein); yedI (Inner membrane protein YedI); SJM68744.1 (Von Willebrand factor); SJM68747.1 (Hypothetical protein); rtcB (RNA-splicing ligase RtcB); SJM72728.1 (Hypothetical protein); SJM72729.1 (Hypothetical protein); ppnP-2 (Hypothetical protein); SJM73083.1 (Putative neutral zinc metallopeptidase)
Mixed, incl. Spermidine biosynthesis, and Band 7/SPFH domain superfamily: SJM65514.1 (Hypothetical protein); SJM65523.1 (Hypothetical protein); speF (Ornithine decarboxylase, inducible); SJM67872.1 (Hypothetical protein); SJM67877.1 (SPFH domain / Band 7 family protein); SJM67883.1 (Hypothetical protein); speH (S-adenosylmethionine decarboxylase proenzyme precursor); speE (Spermidine synthase); SJM67907.1 (Hypothetical protein); yedI (Inner membrane protein YedI); SJM68744.1 (Von Willebrand factor); SJM68747.1 (Hypothetical protein); SJM73083.1 (Putative neutral zinc metallopeptidase)
Mixed, incl. Spermidine biosynthesis, and Band 7/SPFH domain superfamily: speF (Ornithine decarboxylase, inducible); SJM67872.1 (Hypothetical protein); SJM67877.1 (SPFH domain / Band 7 family protein); SJM67883.1 (Hypothetical protein); speH (S-adenosylmethionine decarboxylase proenzyme precursor); speE (Spermidine synthase)
Uridine phosphorylase activity, and Ligase activity, forming phosphoric ester bonds: ppnP (Hypothetical protein); rtcB (RNA-splicing ligase RtcB); SJM72728.1 (Hypothetical protein); SJM72729.1 (Hypothetical protein); ppnP-2 (Hypothetical protein)
Mixed, incl. HTH ArsR-type DNA-binding domain, and Multiple antibiotic resistance (MarC)-related: SJM69341.1 (ChrR Cupin-like domain protein); SJM72723.1 (Putative antibiotic transporter); bigR (Biofilm growth-associated repressor); SJM72725.1 (Hypothetical protein); SJM72726.1 (Hypothetical protein)
Mixed, incl. DNA replication proofreading, and Sodium/solute symporter, conserved site: SJM69877.1 (Hypothetical protein); actP (Cation/acetate symporter ActP); SJM69885.1 (Hypothetical protein); SJM70370.1 (Putative nucleotidyltransferase substrate binding domain protein); polC (DNA polymerase III PolC-type)
Mixed, incl. Transposase activity, and Transposase DDE domain: SJM64383.1 (Hypothetical protein); SJM64449.1 (Transposase DDE domain protein); SJM64608.1 (Error-prone DNA polymerase); yciB (Intracellular septation protein); SJM65060.1 (Hypothetical protein); SJM65062.1 (YciI-like protein); SJM65066.1 (Transposase DDE domain protein); SJM65145.1 (Transposase DDE domain protein); sstT (Serine/threonine transporter SstT); SJM66704.1 (IS1 transposase); SJM68545.1 (Magnesium transporter MgtE); SJM69200.1 (Transposase DDE domain protein); czcD_2 (Cadmium, cobalt and zinc/H(+)-K(+) antiporter); SJM69835.1 (HIT-like protein); ppsR (Phosphoenolpyruvate synthase regulatory protein); SJM70273.1 (Hypothetical protein); SJM70290.1 (Transposase DDE domain protein); SJM70517.1 (Transposase DDE domain protein); SJM70521.1 (Hypothetical protein); SJM70523.1 (Hypothetical protein); SJM71383.1 (Hypothetical protein); SJM71388.1 (Glutamine amidotransferase); SJM71391.1 (Hypothetical protein); pepF1 (Oligoendopeptidase F, plasmid); SJM71719.1 (Hypothetical protein); SJM71720.1 (Hypothetical protein); SJM71725.1 (Hypothetical protein); SJM71727.1 (Hypothetical protein); SJM72075.1 (Hypothetical protein); SJM72181.1 (Transposase DDE domain protein); SJM72199.1 (Transposase DDE domain protein); tcyP (L-cystine uptake protein TcyP); SJM72414.1 (Hypothetical protein); SJM72557.1 (IS1 transposase); SJM72565.1 (Transposase DDE domain protein); SJM72627.1 (Hypothetical protein); SJM72628.1 (Transposase DDE domain protein); SJM72663.1 (Hypothetical protein); SJM72702.1 (Hypothetical protein); SJM72742.1 (Transposase DDE domain protein); SJM72756.1 (Hypothetical protein); SJM72924.1 (Acetyltransferase (GNAT) family protein); SJM72925.1 (Hypothetical protein); SJM72987.1 (Hypothetical protein); SJM73043.1 (Hypothetical protein); SJM73044.1 (Hypothetical protein); SJM73045.1 (Hypothetical protein); SJM73077.1 (Hypothetical protein); SJM73134.1 (KAP family P-loop domain protein); SJM73135.1 (Hypothetical protein); SJM73136.1 (Hypothetical protein); SJM73137.1 (Hypothetical protein); SJM73138.1 (Type III restriction enzyme, res subunit); SJM73139.1 (Eco57I restriction-modification methylase); SJM73152.1 (Transposase DDE domain protein)
Mixed, incl. Transposase activity, and DDE transposase sub-family: SJM64383.1 (Hypothetical protein); SJM64449.1 (Transposase DDE domain protein); SJM65145.1 (Transposase DDE domain protein); sstT (Serine/threonine transporter SstT); SJM66704.1 (IS1 transposase); SJM68545.1 (Magnesium transporter MgtE); SJM69200.1 (Transposase DDE domain protein); czcD_2 (Cadmium, cobalt and zinc/H(+)-K(+) antiporter); SJM69835.1 (HIT-like protein); ppsR (Phosphoenolpyruvate synthase regulatory protein); SJM70273.1 (Hypothetical protein); SJM70290.1 (Transposase DDE domain protein); SJM70517.1 (Transposase DDE domain protein); SJM70521.1 (Hypothetical protein); SJM70523.1 (Hypothetical protein); SJM71383.1 (Hypothetical protein); SJM71388.1 (Glutamine amidotransferase); SJM71391.1 (Hypothetical protein); pepF1 (Oligoendopeptidase F, plasmid); SJM71719.1 (Hypothetical protein); SJM71720.1 (Hypothetical protein); SJM71725.1 (Hypothetical protein); SJM71727.1 (Hypothetical protein); SJM72075.1 (Hypothetical protein); SJM72181.1 (Transposase DDE domain protein); SJM72199.1 (Transposase DDE domain protein); tcyP (L-cystine uptake protein TcyP); SJM72414.1 (Hypothetical protein); SJM72557.1 (IS1 transposase); SJM72565.1 (Transposase DDE domain protein); SJM72627.1 (Hypothetical protein); SJM72628.1 (Transposase DDE domain protein); SJM72663.1 (Hypothetical protein); SJM72702.1 (Hypothetical protein); SJM72742.1 (Transposase DDE domain protein); SJM72756.1 (Hypothetical protein); SJM72924.1 (Acetyltransferase (GNAT) family protein); SJM72925.1 (Hypothetical protein); SJM72987.1 (Hypothetical protein); SJM73043.1 (Hypothetical protein); SJM73044.1 (Hypothetical protein); SJM73045.1 (Hypothetical protein); SJM73077.1 (Hypothetical protein); SJM73134.1 (KAP family P-loop domain protein); SJM73135.1 (Hypothetical protein); SJM73136.1 (Hypothetical protein); SJM73137.1 (Hypothetical protein); SJM73138.1 (Type III restriction enzyme, res subunit); SJM73139.1 (Eco57I restriction-modification methylase); SJM73152.1 (Transposase DDE domain protein)
Transposase activity, and Transposase DDE domain: SJM64383.1 (Hypothetical protein); SJM64449.1 (Transposase DDE domain protein); SJM65145.1 (Transposase DDE domain protein); SJM66704.1 (IS1 transposase); SJM69200.1 (Transposase DDE domain protein); czcD_2 (Cadmium, cobalt and zinc/H(+)-K(+) antiporter); SJM70273.1 (Hypothetical protein); SJM70290.1 (Transposase DDE domain protein); SJM70517.1 (Transposase DDE domain protein); SJM70521.1 (Hypothetical protein); SJM70523.1 (Hypothetical protein); SJM71719.1 (Hypothetical protein); SJM71720.1 (Hypothetical protein); SJM71725.1 (Hypothetical protein); SJM71727.1 (Hypothetical protein); SJM72075.1 (Hypothetical protein); SJM72181.1 (Transposase DDE domain protein); SJM72199.1 (Transposase DDE domain protein); SJM72414.1 (Hypothetical protein); SJM72557.1 (IS1 transposase); SJM72565.1 (Transposase DDE domain protein); SJM72627.1 (Hypothetical protein); SJM72628.1 (Transposase DDE domain protein); SJM72663.1 (Hypothetical protein); SJM72702.1 (Hypothetical protein); SJM72742.1 (Transposase DDE domain protein); SJM72756.1 (Hypothetical protein); SJM72924.1 (Acetyltransferase (GNAT) family protein); SJM72925.1 (Hypothetical protein); SJM72987.1 (Hypothetical protein); SJM73043.1 (Hypothetical protein); SJM73077.1 (Hypothetical protein); SJM73152.1 (Transposase DDE domain protein)
Transposase activity, and Transposase DDE domain: SJM64383.1 (Hypothetical protein); SJM64449.1 (Transposase DDE domain protein); SJM65145.1 (Transposase DDE domain protein); SJM66704.1 (IS1 transposase); SJM69200.1 (Transposase DDE domain protein); czcD_2 (Cadmium, cobalt and zinc/H(+)-K(+) antiporter); SJM70273.1 (Hypothetical protein); SJM70290.1 (Transposase DDE domain protein); SJM70517.1 (Transposase DDE domain protein); SJM72075.1 (Hypothetical protein); SJM72181.1 (Transposase DDE domain protein); SJM72199.1 (Transposase DDE domain protein); SJM72414.1 (Hypothetical protein); SJM72557.1 (IS1 transposase); SJM72565.1 (Transposase DDE domain protein); SJM72627.1 (Hypothetical protein); SJM72628.1 (Transposase DDE domain protein); SJM72663.1 (Hypothetical protein); SJM72702.1 (Hypothetical protein); SJM72742.1 (Transposase DDE domain protein); SJM72756.1 (Hypothetical protein); SJM72924.1 (Acetyltransferase (GNAT) family protein); SJM72925.1 (Hypothetical protein); SJM72987.1 (Hypothetical protein); SJM73043.1 (Hypothetical protein); SJM73077.1 (Hypothetical protein); SJM73152.1 (Transposase DDE domain protein)
